Pathway: Valine, leucine and isoleucine degradation - Pseudomonas putida DOT-T1E
KEGG pathway ppx00280
Organism: Pseudomonas putida DOT-T1E (Prokaryotes > Bacteria > other Gammaproteobacteria > Pseudomonas)
The steps and any description are KEGG's general ones. This genome's genes are matched to them by orthology.
Class: Metabolism > Amino acid metabolism

Leucine degradation, leucine => acetoacetate + acetyl-CoA (module M00036, complete in this genome):
1. L-Leucine <=> 4-Methyl-2-oxopentanoate. L-Leucine + 2-Oxoglutarate <=> 4-Methyl-2-oxopentanoate + L-Glutamate (R01090, EC 2.6.1.42). Catalysed by branched-chain amino acid aminotransferase: ilvE (T1E_1708).
2. 4-Methyl-2-oxopentanoate + Enzyme N6-(lipoyl)lysine => [Dihydrolipoyllysine-residue (2-methylpropanoyl)transferase] S-(3-methylbutanoyl)dihydrolipoyllysine. 4-Methyl-2-oxopentanoate + Thiamin diphosphate <=> 3-Methyl-1-hydroxybutyl-ThPP + CO2 (R07601, EC 1.2.4.4). Catalysed by 2-oxoisovalerate dehydrogenase E1 component subunit alpha: bkdA1 (T1E_5099); 2-oxoisovalerate dehydrogenase E1 component subunit beta: bkdA2 (T1E_5100). Then: 3-Methyl-1-hydroxybutyl-ThPP + Enzyme N6-(lipoyl)lysine <=> [Dihydrolipoyllysine-residue (2-methylpropanoyl)transferase] S-(3-methylbutanoyl)dihydrolipoyllysine + Thiamin diphosphate (R07602, EC 1.2.4.4). Catalysed by 2-oxoisovalerate dehydrogenase E1 component subunit alpha: bkdA1; 2-oxoisovalerate dehydrogenase E1 component subunit beta: bkdA2.
3. [Dihydrolipoyllysine-residue (2-methylpropanoyl)transferase] S-(3-methylbutanoyl)dihydrolipoyllysine => 3-Methylbutanoyl-CoA + Enzyme N6-(dihydrolipoyl)lysine. 3-Methylbutanoyl-CoA + Enzyme N6-(dihydrolipoyl)lysine <=> CoA + [Dihydrolipoyllysine-residue (2-methylpropanoyl)transferase] S-(3-methylbutanoyl)dihydrolipoyllysine (R04097, EC 2.3.1.168). Catalysed by 2-oxoisovalerate dehydrogenase E2 component (dihydrolipoyl transacylase): bkdB (T1E_5101).
4. Enzyme N6-(dihydrolipoyl)lysine => Enzyme N6-(lipoyl)lysine. Enzyme N6-(dihydrolipoyl)lysine + NAD+ <=> Enzyme N6-(lipoyl)lysine + NADH + H+ (R07618, EC 1.8.1.4). Catalysed by dihydrolipoyl dehydrogenase: lpdG (T1E_0427), lpd3 (T1E_3946), lpdV (T1E_5102).
5. From the product of step 3: 3-Methylbutanoyl-CoA => 3-Methylcrotonyl-CoA. 3-Methylbutanoyl-CoA + FAD <=> 3-Methylcrotonyl-CoA + FADH2 (R04095, EC 1.3.8.4, 1.3.8.7). Catalysed by acyl-CoA dehydrogenase: T1E_5242, acdA (T1E_1728); isovaleryl-CoA dehydrogenase: ivd (T1E_3322).
6. 3-Methylcrotonyl-CoA => 3-Methylglutaconyl-CoA. ATP + 3-Methylcrotonyl-CoA + HCO3- <=> ADP + Orthophosphate + 3-Methylglutaconyl-CoA (R04138, EC 6.4.1.4). Catalysed by 3-methylcrotonyl-CoA carboxylase alpha subunit: mccc1 (T1E_3325); 3-methylcrotonyl-CoA carboxylase beta subunit: mccc2 (T1E_3323).
7. 3-Methylglutaconyl-CoA <=> (S)-3-Hydroxy-3-methylglutaryl-CoA. (S)-3-Hydroxy-3-methylglutaryl-CoA <=> 3-Methylglutaconyl-CoA + H2O (R02085, EC 4.2.1.18). Catalysed by methylglutaconyl-CoA hydratase: paaF (T1E_3324).
8. (S)-3-Hydroxy-3-methylglutaryl-CoA => Acetoacetate. (S)-3-Hydroxy-3-methylglutaryl-CoA <=> Acetyl-CoA + Acetoacetate (R01360, EC 4.1.3.4). Catalysed by hydroxymethylglutaryl-CoA lyase: hmgcl (T1E_0025), yngG (T1E_5186).

Further reactions:
- L-Leucine <=> 4-Methyl-2-oxopentanoate. L-Leucine + H2O + NAD+ <=> 4-Methyl-2-oxopentanoate + Ammonia + NADH + H+ (R01088, EC 1.4.1.9). Catalysed by leucine dehydrogenase: leudh (T1E_1560).
- 3-Methyl-2-oxobutanoic acid + Thiamin diphosphate => 2-Methyl-1-hydroxypropyl-ThPP. 3-Methyl-2-oxobutanoic acid + Thiamin diphosphate <=> 2-Methyl-1-hydroxypropyl-ThPP + CO2 (R07599, EC 1.2.4.4). Catalysed by 2-oxoisovalerate dehydrogenase E1 component subunit alpha: bkdA1; 2-oxoisovalerate dehydrogenase E1 component subunit beta: bkdA2.
- 2-Methyl-1-hydroxypropyl-ThPP + Enzyme N6-(lipoyl)lysine <=> [Dihydrolipoyllysine-residue (2-methylpropanoyl)transferase] S-(2-methylpropanoyl)dihydrolipoyllysine + Thiamin diphosphate (R07600, EC 1.2.4.4). Catalysed by 2-oxoisovalerate dehydrogenase E1 component subunit alpha: bkdA1; 2-oxoisovalerate dehydrogenase E1 component subunit beta: bkdA2.
- (S)-3-Methyl-2-oxopentanoic acid + Thiamin diphosphate => 2-Methyl-1-hydroxybutyl-ThPP. (S)-3-Methyl-2-oxopentanoic acid + Thiamin diphosphate <=> 2-Methyl-1-hydroxybutyl-ThPP + CO2 (R07603, EC 1.2.4.4). Catalysed by 2-oxoisovalerate dehydrogenase E1 component subunit alpha: bkdA1; 2-oxoisovalerate dehydrogenase E1 component subunit beta: bkdA2.
- Enzyme N6-(lipoyl)lysine + 2-Methyl-1-hydroxybutyl-ThPP => [Dihydrolipoyllysine-residue (2-methylpropanoyl)transferase] S-(2-methylbutanoyl)dihydrolipoyllysine + Thiamin diphosphate. 2-Methyl-1-hydroxybutyl-ThPP + Enzyme N6-(lipoyl)lysine <=> [Dihydrolipoyllysine-residue (2-methylpropanoyl)transferase] S-(2-methylbutanoyl)dihydrolipoyllysine + Thiamin diphosphate (R07604, EC 1.2.4.4). Catalysed by 2-oxoisovalerate dehydrogenase E1 component subunit alpha: bkdA1; 2-oxoisovalerate dehydrogenase E1 component subunit beta: bkdA2.
- [Dihydrolipoyllysine-residue (2-methylpropanoyl)transferase] S-(2-methylbutanoyl)dihydrolipoyllysine => (S)-2-Methylbutanoyl-CoA + Enzyme N6-(dihydrolipoyl)lysine. (S)-2-Methylbutanoyl-CoA + Enzyme N6-(dihydrolipoyl)lysine <=> CoA + [Dihydrolipoyllysine-residue (2-methylpropanoyl)transferase] S-(2-methylbutanoyl)dihydrolipoyllysine (R03174, EC 2.3.1.168). Catalysed by 2-oxoisovalerate dehydrogenase E2 component (dihydrolipoyl transacylase): bkdB.
- (S)-2-Methylbutanoyl-CoA => 2-Methylbut-2-enoyl-CoA. (S)-2-Methylbutanoyl-CoA + Acceptor <=> 2-Methylbut-2-enoyl-CoA + Reduced acceptor (R03172, EC 1.3.8.1, 1.3.8.7). Catalysed by butyryl-CoA dehydrogenase: mmgC (T1E_0547); acyl-CoA dehydrogenase: T1E_5242, acdA.
- 2-Methylbut-2-enoyl-CoA => (2S,3S)-3-Hydroxy-2-methylbutanoyl-CoA. (2S,3S)-3-Hydroxy-2-methylbutanoyl-CoA <=> 2-Methylbut-2-enoyl-CoA + H2O (R04204, EC 4.2.1.17). Catalysed by enoyl-CoA hydratase: T1E_5589, T1E_0546, T1E_5451, T1E_5533; 3-hydroxyacyl-CoA dehydrogenase / enoyl-CoA hydratase / 3-hydroxybutyryl-CoA epimerase / enoyl-CoA isomerase: fadB (T1E_0604).
- (2S,3S)-3-Hydroxy-2-methylbutanoyl-CoA <=> 2-Methylacetoacetyl-CoA. (2S,3S)-3-Hydroxy-2-methylbutanoyl-CoA + NAD+ <=> 2-Methylacetoacetyl-CoA + NADH + H+ (R04203, EC 1.1.1.35). Catalysed by 3-hydroxyacyl-CoA dehydrogenase / enoyl-CoA hydratase / 3-hydroxybutyryl-CoA epimerase / enoyl-CoA isomerase: fadB.
- 2-Methylacetoacetyl-CoA => Propanoyl-CoA + Acetyl-CoA. Propanoyl-CoA + Acetyl-CoA <=> CoA + 2-Methylacetoacetyl-CoA (R00927, EC 2.3.1.16). Catalysed by acetyl-CoA acyltransferase: fadA (T1E_0605), pkt3 (T1E_3602).
- Acetyl-CoA <=> Acetoacetyl-CoA. 2 Acetyl-CoA <=> CoA + Acetoacetyl-CoA (R00238, EC 2.3.1.16, 2.3.1.9). Catalysed by acetyl-CoA C-acetyltransferase: thio (T1E_0548), thlA (T1E_0149), fadI (T1E_3753), pkt3; acetyl-CoA acyltransferase: fadA, pkt3.
- [Dihydrolipoyllysine-residue (2-methylpropanoyl)transferase] S-(2-methylpropanoyl)dihydrolipoyllysine => 2-Methylpropanoyl-CoA + Enzyme N6-(dihydrolipoyl)lysine. 2-Methylpropanoyl-CoA + Enzyme N6-(dihydrolipoyl)lysine <=> CoA + [Dihydrolipoyllysine-residue (2-methylpropanoyl)transferase] S-(2-methylpropanoyl)dihydrolipoyllysine (R02662, EC 2.3.1.168). Catalysed by 2-oxoisovalerate dehydrogenase E2 component (dihydrolipoyl transacylase): bkdB.
- 2-Methylpropanoyl-CoA => 2-Methylprop-2-enoyl-CoA. 2-Methylpropanoyl-CoA + Acceptor <=> 2-Methylprop-2-enoyl-CoA + Reduced acceptor (R02661, EC 1.3.8.1, 1.3.8.7). Catalysed by butyryl-CoA dehydrogenase: mmgC; acyl-CoA dehydrogenase: T1E_5242, acdA.
- 2-Methylprop-2-enoyl-CoA => (S)-3-Hydroxyisobutyryl-CoA. 2-Methylprop-2-enoyl-CoA + H2O <=> (S)-3-Hydroxyisobutyryl-CoA (R04224, EC 4.2.1.17). Catalysed by enoyl-CoA hydratase: T1E_5589, T1E_0546, T1E_5451, T1E_5533; 3-hydroxyacyl-CoA dehydrogenase / enoyl-CoA hydratase / 3-hydroxybutyryl-CoA epimerase / enoyl-CoA isomerase: fadB.
- (S)-3-Hydroxyisobutyrate <=> (S)-Methylmalonate semialdehyde. (S)-3-Hydroxyisobutyrate + NAD+ <=> (S)-Methylmalonate semialdehyde + NADH + H+ (R05066, EC 1.1.1.31). Catalysed by 3-hydroxyisobutyrate dehydrogenase: hibA (T1E_0842).
- (S)-Methylmalonate semialdehyde => Methylmalonate. (S)-Methylmalonate semialdehyde + NAD+ + H2O <=> Methylmalonate + NADH + H+ (R03869, EC 1.2.1.3). Catalysed by aldehyde dehydrogenase (NAD+): T1E_1733, ald5 (T1E_3939).
- 3-Methylcrotonyl-CoA <=> 3-Hydroxyisovaleryl-CoA. 3-Hydroxyisovaleryl-CoA <=> 3-Methylcrotonyl-CoA + H2O (R04137, EC 4.2.1.17). Catalysed by enoyl-CoA hydratase: T1E_5589, T1E_0546, T1E_5451, T1E_5533; 3-hydroxyacyl-CoA dehydrogenase / enoyl-CoA hydratase / 3-hydroxybutyryl-CoA epimerase / enoyl-CoA isomerase: fadB.
- Acetoacetate <=> Acetoacetyl-CoA. Succinyl-CoA + Acetoacetate <=> Succinate + Acetoacetyl-CoA (R00410, EC 2.8.3.5). Catalysed by 3-oxoacid CoA-transferase subunit A: scoA (T1E_1103); 3-oxoacid CoA-transferase subunit B: ipsJ (T1E_1102).
- Acetoacetate => Acetoacetyl-CoA. ATP + Acetoacetate + CoA <=> AMP + Diphosphate + Acetoacetyl-CoA (R01357, EC 6.2.1.16). Catalysed by acetoacetyl-CoA synthetase: acsA2 (T1E_2427).
- L-Valine <=> 3-Methyl-2-oxobutanoic acid. L-Valine + 2-Oxoglutarate <=> 3-Methyl-2-oxobutanoic acid + L-Glutamate (R01214, EC 2.6.1.42). Catalysed by branched-chain amino acid aminotransferase: ilvE.
- L-Valine <=> 3-Methyl-2-oxobutanoic acid. L-Valine + H2O + NAD+ <=> 3-Methyl-2-oxobutanoic acid + Ammonia + NADH + H+ (R01434, EC 1.4.1.9). Catalysed by leucine dehydrogenase: leudh.
- 2-Methyl-3-oxopropanoate => Propanoyl-CoA. 2-Methyl-3-oxopropanoate + CoA + NAD+ <=> Propanoyl-CoA + CO2 + NADH + H+ (R00922, EC 1.2.1.27). Catalysed by malonate-semialdehyde dehydrogenase (acetylating) / methylmalonate-semialdehyde dehydrogenase: mmsA (T1E_3768), mmsA-2 (T1E_0843).
- L-Isoleucine <=> (S)-3-Methyl-2-oxopentanoic acid. L-Isoleucine + 2-Oxoglutarate <=> (S)-3-Methyl-2-oxopentanoic acid + L-Glutamate (R02199, EC 2.6.1.42). Catalysed by branched-chain amino acid aminotransferase: ilvE.
- L-3-Aminoisobutanoate <=> (S)-Methylmalonate semialdehyde. L-Alanine + (S)-Methylmalonate semialdehyde <=> Pyruvate + L-3-Aminoisobutanoate (R04187, EC 2.6.1.18). Catalysed by beta-alanine--pyruvate transaminase: T1E_3767.

Modules complete in this genome:
- Leucine degradation, leucine => acetoacetate + acetyl-CoA (M00036)
